Cellular respiration > oxidative phosphorylation > NADH dehydrogenase complex > non-core modules > beta subcomplex > component NDUFB8
Helianthus annuus, MapMan bin assignment (PLAZA 5.0)

Identifier: 2.4.1.4.2.6
Parent bin: Cellular respiration > oxidative phosphorylation > NADH dehydrogenase complex > non-core modules > beta subcomplex

Genes assigned to this bin (1):
- HanXRQChr13g0396371
